(R)-pantothenate biosynthesis in Amycolatopsis coloradensis

Class: Cofactor biosynthesis. Proteins placed by automatic annotation (unreviewed entries).

Sub-pathway: (R)-pantoate from 3-methyl-2-oxobutanoate
Step 1 of 2: 3-methyl-2-oxobutanoate hydroxymethyltransferase (EC 2.1.2.11). Genes: panB (BS329_23690, A0A1R0KQH6)
  (6R)-5,10-methylene-5,6,7,8-tetrahydrofolate + 3-methyl-2-oxobutanoate + H2O = 2-dehydropantoate + (6S)-5,6,7,8-tetrahydrofolate [RHEA:11824]

Sub-pathway: beta-alanine from L-aspartate
Step 1 of 1: aspartate 1-decarboxylase (EC 4.1.1.11). Genes: panD (BS329_04420, A0A1R0L044)
  L-aspartate + H(+) = beta-alanine + CO2 [RHEA:19497]

Sub-pathway: (R)-pantothenate from (R)-pantoate and beta-alanine
Step 1 of 1: pantoate--beta-alanine ligase (AMP-forming) (EC 6.3.2.1). Genes: panC (BS329_04425, A0A1R0L0B6)
  (R)-pantoate + beta-alanine + ATP = (R)-pantothenate + AMP + diphosphate + H(+) [RHEA:10912]
